Pathway: Nitrogen metabolism - Lysobacter firmicutimachus
KEGG pathway lfh00910
Organism: Lysobacter firmicutimachus (Prokaryotes > Bacteria > other Gammaproteobacteria > Lysobacter)
Projected from a reference pathway through KEGG orthologs, so not all of it need apply to this organism.
Only part of this genome's gene assignments is listed here.
Class: Metabolism > Energy metabolism

[Reactions]
  Ammonia => L-Glutamine. ATP + L-Glutamate + Ammonia <=> ADP + Orthophosphate + L-Glutamine (R00253, EC 6.3.1.2). Catalysed by glutamine synthetase: glnA (ABU614_05080).
  L-Glutamate <=> Ammonia. L-Glutamate + NADP+ + H2O <=> 2-Oxoglutarate + Ammonia + NADPH + H+ (R00248, EC 1.4.1.13). Catalysed by glutamate synthase (NADPH) large chain: gltB (ABU614_05620).
  L-Glutamine => L-Glutamate. 2 L-Glutamate + NADP+ <=> L-Glutamine + 2-Oxoglutarate + NADPH + H+ (R00114, EC 1.4.1.13). Catalysed by glutamate synthase (NADPH) large chain: gltB.
  CO2 => HCO3-. HCO3- + H+ <=> CO2 + H2O (R10092, EC 4.2.1.1). Catalysed by carbonic anhydrase: ABU614_15465.
